Organism: Ovis aries

Ligands in cell-cell communication lists:
1. NPFF: listed by ConnectomeDB2025; inferred from the human pair; PMID 11024015, 11481330, 12242085, 17011599
2. NPVF (Pro-FMRFamide-related neuropeptide VF): listed by ConnectomeDB2025; inferred from the human pair; PMID 11481330
3. PRLH (Prolactin-releasing peptide): listed by ConnectomeDB2025; inferred from the human pair; PMID 23911743
4. QRFP: listed by ConnectomeDB2025; inferred from the human pair; PMID 23911743

Receptor: NPFFR1